AMP biosynthesis via salvage pathway in Amycolatopsis saalfeldensis

Class: Purine metabolism. Proteins placed by automatic annotation (unreviewed entries).

Sub-pathway: AMP from ADP
Step 1 of 1: adenylate kinase (EC 2.7.4.3). Genes: adk (SAMN04489732_108342, A0A1H8XRR9)
  AMP + ATP = 2 ADP [RHEA:12973]

Sub-pathway: AMP from adenine
Step 1 of 1: adenine phosphoribosyltransferase (EC 2.4.2.7). Genes: apt (SAMN04489732_120147, A0A1H8YJZ2)
  AMP + diphosphate = 5-phospho-alpha-D-ribose 1-diphosphate + adenine [RHEA:16609]
